Pathway: alpha-Linolenic acid metabolism - Microbacterium azadirachtae
KEGG pathway maza00592
Organism: Microbacterium azadirachtae (Prokaryotes > Bacteria > Actinomycetota > Microbacterium)
Projected from a reference pathway through KEGG orthologs, so not all of it need apply to this organism.
Class: Metabolism > Lipid metabolism

[Reactions]
- OPC8-CoA => trans-2-Enoyl-OPC8-CoA. OPC8-CoA + FAD <=> trans-2-Enoyl-OPC8-CoA + FADH2 (R07888, EC 1.3.3.6). Catalysed by acyl-CoA oxidase: NFX31_01890.
- 3-Oxo-OPC8-CoA => OPC6-CoA. OPC6-CoA + Acetyl-CoA <=> CoA + 3-Oxo-OPC8-CoA (R07891, EC 2.3.1.16). Catalysed by acetyl-CoA acyltransferase: NFX31_09070, NFX31_03185.
- OPC6-CoA => trans-2-Enoyl-OPC6-CoA. OPC6-CoA + FAD <=> trans-2-Enoyl-OPC6-CoA + FADH2 (R07892, EC 1.3.3.6). Catalysed by acyl-CoA oxidase: NFX31_01890.
- 3-Oxo-OPC6-CoA => OPC4-CoA. OPC4-CoA + Acetyl-CoA <=> CoA + 3-Oxo-OPC6-CoA (R07895, EC 2.3.1.16). Catalysed by acetyl-CoA acyltransferase: NFX31_09070, NFX31_03185.
- OPC4-CoA => trans-2-Enoyl-OPC4-CoA. OPC4-CoA + FAD <=> trans-2-Enoyl-OPC4-CoA + FADH2 (R07896, EC 1.3.3.6). Catalysed by acyl-CoA oxidase: NFX31_01890.
- 3-Oxo-OPC4-CoA => (+)-7-Isojasmonic acid CoA. (+)-7-Isojasmonic acid CoA + Acetyl-CoA <=> CoA + 3-Oxo-OPC4-CoA (R07899, EC 2.3.1.16). Catalysed by acetyl-CoA acyltransferase: NFX31_09070, NFX31_03185.
